# Histidine metabolism - Opitutaceae bacterium TAV5
KEGG pathway obt00340
Organism: Opitutaceae bacterium TAV5 (Prokaryotes > Bacteria > Verrucomicrobiota > unclassified Opitutaceae)
The steps and any description are KEGG's general ones. This genome's genes are matched to them by orthology.
Class: Metabolism > Amino acid metabolism

## Histidine biosynthesis, PRPP => histidine (module M00026, partly present)
1. 5-Phospho-alpha-D-ribose 1-diphosphate <=> 1-(5-Phospho-D-ribosyl)-ATP. 1-(5-Phospho-D-ribosyl)-ATP + Diphosphate <=> ATP + 5-Phospho-alpha-D-ribose 1-diphosphate (R01071, EC 2.4.2.17). Catalysed by ATP phosphoribosyltransferase: OPIT5_25180.
2. 1-(5-Phospho-D-ribosyl)-ATP => Phosphoribosyl-AMP. Reaction R04035. No gene is listed for this step.
3. Phosphoribosyl-AMP => 5-(5-Phospho-D-ribosylaminoformimino)-1-(5-phosphoribosyl)-imidazole-4-carboxamide. Phosphoribosyl-AMP + H2O <=> 5-(5-Phospho-D-ribosylaminoformimino)-1-(5-phosphoribosyl)-imidazole-4-carboxamide (R04037, EC 3.5.4.19). Catalysed by phosphoribosyl-AMP cyclohydrolase: OPIT5_09810.
4. 5-(5-Phospho-D-ribosylaminoformimino)-1-(5-phosphoribosyl)-imidazole-4-carboxamide <=> N-(5'-Phospho-D-1'-ribulosylformimino)-5-amino-1-(5''-phospho-D-ribosyl)-4-imidazolecarboxamide (R04640, EC 5.3.1.16). Catalysed by phosphoribosylformimino-5-aminoimidazole carboxamide ribotide isomerase: OPIT5_25550.
5. N-(5'-Phospho-D-1'-ribulosylformimino)-5-amino-1-(5''-phospho-D-ribosyl)-4-imidazolecarboxamide => D-erythro-1-(Imidazol-4-yl)glycerol 3-phosphate. N-(5'-Phospho-D-1'-ribulosylformimino)-5-amino-1-(5''-phospho-D-ribosyl)-4-imidazolecarboxamide + L-Glutamine <=> D-erythro-1-(Imidazol-4-yl)glycerol 3-phosphate + 1-(5'-Phosphoribosyl)-5-amino-4-imidazolecarboxamide + L-Glutamate (R04558, EC 4.3.2.10). Catalysed by imidazole glycerol-phosphate synthase subunit HisF: OPIT5_24350; imidazole glycerol-phosphate synthase subunit HisH: OPIT5_20410.
6. D-erythro-1-(Imidazol-4-yl)glycerol 3-phosphate => 3-(Imidazol-4-yl)-2-oxopropyl phosphate. D-erythro-1-(Imidazol-4-yl)glycerol 3-phosphate <=> 3-(Imidazol-4-yl)-2-oxopropyl phosphate + H2O (R03457, EC 4.2.1.19). Catalysed by imidazoleglycerol-phosphate dehydratase: OPIT5_19830.
7. 3-(Imidazol-4-yl)-2-oxopropyl phosphate <=> L-Histidinol phosphate. L-Histidinol phosphate + 2-Oxoglutarate <=> 3-(Imidazol-4-yl)-2-oxopropyl phosphate + L-Glutamate (R03243, EC 2.6.1.9). Catalysed by histidinol-phosphate aminotransferase: OPIT5_19825, OPIT5_28685.
8. L-Histidinol phosphate => L-Histidinol. L-Histidinol phosphate + H2O <=> L-Histidinol + Orthophosphate (R03013, EC 3.1.3.15). Catalysed by histidinol-phosphatase (PHP family): OPIT5_16460; histidinol-phosphatase: OPIT5_18115.
9. L-Histidinol => L-Histidinal. L-Histidinol + NAD+ <=> L-Histidinal + NADH + H+ (R03012, EC 1.1.1.23). Catalysed by histidinol dehydrogenase: OPIT5_19820.
10. L-Histidinal => L-Histidine. L-Histidinal + H2O + NAD+ <=> L-Histidine + NADH + H+ (R01163, EC 1.1.1.23). Catalysed by histidinol dehydrogenase: OPIT5_19820.
